RNA processing > organelle machinery > pre-mRNA splicing > plastidial RNA splicing > group-II intron splicing > splicing factor (CRS1)
Ceratophyllum demersum, MapMan bin assignment (PLAZA 5.0)

Identifier: 16.11.4.1.1.8
Parent bin: RNA processing > organelle machinery > pre-mRNA splicing > plastidial RNA splicing > group-II intron splicing

Genes assigned to this bin (1):
- CDE09G1423
